Organism: Candidatus Liberibacter africanus PTSAPSY. Proteins placed by automatic annotation (unreviewed entries).

Sub-pathway: 3-deoxy-D-manno-octulosonate from D-ribulose 5-phosphate
Step 2 of 3: 3-deoxy-8-phosphooctulonate synthase (EC 2.5.1.55). Genes: kdsA (G293_01455, A0A0G3I657)
  D-arabinose 5-phosphate + phosphoenolpyruvate + H2O = 3-deoxy-alpha-D-manno-2-octulosonate-8-phosphate + phosphate [RHEA:14053]

Pathway: 3-deoxy-D-manno-octulosonate biosynthesis (carbohydrate biosynthesis) in Candidatus Liberibacter africanus PTSAPSY.
